CTP biosynthesis via de novo pathway in Candidatus Chryseopegocella kryptomonas

Class: Pyrimidine metabolism. Proteins placed by automatic annotation (unreviewed entries).

Sub-pathway: UDP from UMP (UMPK route)
Step 1 of 1: UMP kinase (EC 2.7.4.22). Genes: pyrH (JGI23_01519, A0A0P1NVR0)
  UMP + ATP = UDP + ADP [RHEA:24400]

Sub-pathway: CTP from UDP
Step 2 of 2: CTP synthase (glutamine hydrolyzing) (EC 6.3.4.2). Genes: pyrG (JGI23_01168, A0A0P1N199)
  UTP + L-glutamine + ATP + H2O = CTP + L-glutamate + ADP + phosphate + 2 H(+) [RHEA:26426]
  L-glutamine + H2O = L-glutamate + NH4(+) [RHEA:15889]
  UTP + NH4(+) + ATP = CTP + ADP + phosphate + 2 H(+) [RHEA:16597]
